A KEGG organism pathway
Organism: Pseudodesulfovibrio aespoeensis (Prokaryotes > Bacteria > Thermodesulfobacteriota > Pseudodesulfovibrio)
Derived from the reference map by orthology, which does not show that the pathway is active here.

[Reaction sequence 1]
1. D-Glyceraldehyde 3-phosphate + Pyruvate <=> 1-Deoxy-D-xylulose 5-phosphate. Pyruvate + D-Glyceraldehyde 3-phosphate <=> 1-Deoxy-D-xylulose 5-phosphate + CO2 (R05636, EC 2.2.1.7). Catalysed by 1-deoxy-D-xylulose-5-phosphate synthase: Daes_0911.
2. 1-Deoxy-D-xylulose 5-phosphate => 2-C-Methyl-D-erythritol 4-phosphate. 2-C-Methyl-D-erythritol 4-phosphate + NADP+ <=> 1-Deoxy-D-xylulose 5-phosphate + NADPH + H+ (R05688, EC 1.1.1.267). Catalysed by 1-deoxy-D-xylulose-5-phosphate reductoisomerase: Daes_2186.
3. 2-C-Methyl-D-erythritol 4-phosphate => 4-(Cytidine 5'-diphospho)-2-C-methyl-D-erythritol. 2-C-Methyl-D-erythritol 4-phosphate + CTP <=> 4-(Cytidine 5'-diphospho)-2-C-methyl-D-erythritol + Diphosphate (R05633, EC 2.7.7.60). Catalysed by 2-C-methyl-D-erythritol 4-phosphate cytidylyltransferase / 2-C-methyl-D-erythritol 2,4-cyclodiphosphate synthase: Daes_0314.
4. 4-(Cytidine 5'-diphospho)-2-C-methyl-D-erythritol => 2-Phospho-4-(cytidine 5'-diphospho)-2-C-methyl-D-erythritol. 4-(Cytidine 5'-diphospho)-2-C-methyl-D-erythritol + ATP <=> 2-Phospho-4-(cytidine 5'-diphospho)-2-C-methyl-D-erythritol + ADP (R05634, EC 2.7.1.148). Catalysed by 4-diphosphocytidyl-2-C-methyl-D-erythritol kinase: Daes_0881.
5. 2-Phospho-4-(cytidine 5'-diphospho)-2-C-methyl-D-erythritol => 2-C-Methyl-D-erythritol 2,4-cyclodiphosphate. 2-Phospho-4-(cytidine 5'-diphospho)-2-C-methyl-D-erythritol <=> 2-C-Methyl-D-erythritol 2,4-cyclodiphosphate + CMP (R05637, EC 4.6.1.12). Catalysed by 2-C-methyl-D-erythritol 4-phosphate cytidylyltransferase / 2-C-methyl-D-erythritol 2,4-cyclodiphosphate synthase: Daes_0314.
6. 2-C-Methyl-D-erythritol 2,4-cyclodiphosphate => 1-Hydroxy-2-methyl-2-butenyl 4-diphosphate. 2-C-Methyl-D-erythritol 2,4-cyclodiphosphate + 2 Reduced ferredoxin <=> 1-Hydroxy-2-methyl-2-butenyl 4-diphosphate + H2O + 2 Oxidized ferredoxin (R08689, EC 1.17.7.1). Catalysed by (E)-4-hydroxy-3-methylbut-2-enyl-diphosphate synthase: Daes_2368. Alternatively: 1-Hydroxy-2-methyl-2-butenyl 4-diphosphate + H2O + Oxidized flavodoxin <=> 2-C-Methyl-D-erythritol 2,4-cyclodiphosphate + Reduced flavodoxin (R10859, EC 1.17.7.3). Catalysed by (E)-4-hydroxy-3-methylbut-2-enyl-diphosphate synthase: Daes_2368.
7. 1-Hydroxy-2-methyl-2-butenyl 4-diphosphate => Isopentenyl diphosphate. 1-Hydroxy-2-methyl-2-butenyl 4-diphosphate + 2 Reduced ferredoxin + 2 H+ <=> Isopentenyl diphosphate + 2 Oxidized ferredoxin + H2O (R05884, EC 1.17.7.4). Catalysed by 4-hydroxy-3-methylbut-2-en-1-yl diphosphate reductase: Daes_0920.
8. Isopentenyl diphosphate <=> Dimethylallyl diphosphate (R01123, EC 5.3.3.2). Catalysed by isopentenyl-diphosphate Delta-isomerase: Daes_1560.

[Reaction sequence 2]
1. Dimethylallyl diphosphate + Isopentenyl diphosphate => Geranyl diphosphate. Dimethylallyl diphosphate + Isopentenyl diphosphate <=> Diphosphate + Geranyl diphosphate (R01658, EC 2.5.1.1). Catalysed by geranylgeranyl diphosphate synthase, type II: Daes_0910.
2. Geranyl diphosphate + Isopentenyl diphosphate => trans,trans-Farnesyl diphosphate. Geranyl diphosphate + Isopentenyl diphosphate <=> Diphosphate + trans,trans-Farnesyl diphosphate (R02003, EC 2.5.1.10). Catalysed by geranylgeranyl diphosphate synthase, type II: Daes_0910.
3. trans,trans-Farnesyl diphosphate + Isopentenyl diphosphate => Geranylgeranyl diphosphate. trans,trans-Farnesyl diphosphate + Isopentenyl diphosphate <=> Diphosphate + Geranylgeranyl diphosphate (R02061, EC 2.5.1.29). Catalysed by geranylgeranyl diphosphate synthase, type II: Daes_0910.

[Further reactions]
- trans-Anhydromevalonate 5-phosphate => Isopentenyl phosphate. trans-Anhydromevalonate 5-phosphate <=> Isopentenyl phosphate + CO2 (R12895, EC 4.1.1.126). Catalysed by flavin prenyltransferase: Daes_1235.
- 1-Hydroxy-2-methyl-2-butenyl 4-diphosphate => Dimethylallyl diphosphate. Dimethylallyl diphosphate + 2 Oxidized ferredoxin + H2O <=> 1-Hydroxy-2-methyl-2-butenyl 4-diphosphate + 2 Reduced ferredoxin + 2 H+ (R08210, EC 1.17.7.4). Catalysed by 4-hydroxy-3-methylbut-2-en-1-yl diphosphate reductase: Daes_0920.
- trans,trans-Farnesyl diphosphate => di-trans,poly-cis-Undecaprenyl diphosphate. trans,trans-Farnesyl diphosphate + 8 Isopentenyl diphosphate <=> di-trans,poly-cis-Undecaprenyl diphosphate + 8 Diphosphate (R06447, EC 2.5.1.31). Catalysed by undecaprenyl diphosphate synthase: Daes_2184.
- trans,trans-Farnesyl diphosphate => all-trans-Octaprenyl diphosphate. trans,trans-Farnesyl diphosphate + 5 Isopentenyl diphosphate <=> all-trans-Octaprenyl diphosphate + 5 Diphosphate (R09248, EC 2.5.1.90). Catalysed by octaprenyl-diphosphate synthase: Daes_0801.
- S-Farnesyl protein => Protein C-terminal S-farnesyl-L-cysteine. S-Farnesyl protein + H2O <=> Protein C-terminal S-farnesyl-L-cysteine + Peptide (R09845, EC 3.4.24.84). Catalysed by STE24 endopeptidase: Daes_0976.

This pathway is Terpenoid backbone biosynthesis - Pseudodesulfovibrio aespoeensis.
KEGG pathway das00900
Class: Metabolism > Metabolism of terpenoids and polyketides

[Modules complete in this genome]
- C10-C20 isoprenoid biosynthesis, bacteria (M00364)
- C5 isoprenoid biosynthesis, non-mevalonate pathway (M00096)
